PpGpp biosynthesis in Mycobacterium nebraskense

Class: Purine metabolism. Proteins placed by automatic annotation (unreviewed entries).

Sub-pathway: ppGpp from GTP
Step 1 of 2: GTP diphosphokinase (EC 2.7.6.5). Genes: AWC17_07715 (A0A0F5N3S6)
  GTP + ATP = guanosine 3'-diphosphate 5'-triphosphate + AMP [RHEA:22088]
